Na+-translocating Fd:NADH oxidoreductase in Hydrogenophaga PBC

Genome GCF_000263795.2 (Betaproteobacteria); 1 of 6 orthologous groups present.

- RnfB, Na+-translocating ferredoxin:NAD+ oxidoreductase RNF, RnfB subunit (COG2878; EC 7.2.1.2): Q5W_RS10555 (WP_009515737.1, 219 aa)
  2 reduced [2Fe-2S]-[ferredoxin] + Na(+)(in) + NAD(+) + H(+) = 2 oxidized [2Fe-2S]-[ferredoxin] + Na(+)(out) + NADH
Not found in this genome: RnfA (COG4657), RnfC (COG4656), RnfD (COG4658), RnfE (COG4660), RnfG (COG4659)
